DUMP biosynthesis in Corynebacterium glaucum

Class: Pyrimidine metabolism. Proteins placed by automatic annotation (unreviewed entries).

Sub-pathway: dUMP from dCTP
Step 1 of 1: dCTP deaminase (dUMP-forming) (EC 3.5.4.30). Genes: dcd (CGLAU_11315, A0A1Q2HZA7)
  dCTP + 2 H2O = dUMP + NH4(+) + diphosphate [RHEA:19205]

Sub-pathway: dUMP from dCTP (dUTP route)
Step 2 of 2: dUTP diphosphatase (EC 3.6.1.23). Genes: dut (CGLAU_07185, A0A1Q2HX24)
  dUTP + H2O = dUMP + diphosphate + H(+) [RHEA:10248]
